# Protein modification > phosphorylation

Organism: Cucumis sativus
Source: MapMan bin assignment (MapMan store resource 536)

Protein modification > phosphorylation > TKL protein kinase superfamily (475):
csav3_1g000910, csav3_1g001070, csav3_1g001140, csav3_1g001300, csav3_1g001590, csav3_1g002130, csav3_1g002570, csav3_1g002640, csav3_1g003980, csav3_1g004590, csav3_1g004790, csav3_1g004950, csav3_1g006800, csav3_1g006870, csav3_1g007070, csav3_1g007830, csav3_1g008440, csav3_1g008710, csav3_1g009530, csav3_1g009960, csav3_1g010120, csav3_1g010200, csav3_1g011140, csav3_1g011160, csav3_1g011200,
csav3_1g011270, csav3_1g011280, csav3_1g011480, csav3_1g011490, csav3_1g011520, csav3_1g011530, csav3_1g011550, csav3_1g011570, csav3_1g011580, csav3_1g011590, csav3_1g011640, csav3_1g011650, csav3_1g011660, csav3_1g011680, csav3_1g012330, csav3_1g012360, csav3_1g012600, csav3_1g012770, csav3_1g012960, csav3_1g013280, csav3_1g024290, csav3_1g024360, csav3_1g026680, csav3_1g027920, csav3_1g028500,
csav3_1g028920, csav3_1g029140, csav3_1g029150, csav3_1g029270, csav3_1g029360, csav3_1g029750, csav3_1g031010, csav3_1g031700, csav3_1g032940, csav3_1g032970, csav3_1g033200, csav3_1g033210, csav3_1g033250, csav3_1g033280, csav3_1g034300, csav3_1g036220, csav3_1g037290, csav3_1g037620, csav3_1g039150, csav3_1g039660, csav3_1g039840, csav3_1g040270, csav3_1g040470, csav3_1g041090, csav3_1g041570,
csav3_1g042130, csav3_1g044930, csav3_1g046110, csav3_2g001140, csav3_2g001360, csav3_2g002240, csav3_2g002530, csav3_2g003110, csav3_2g003490, csav3_2g003980, csav3_2g004830, csav3_2g006830, csav3_2g008020, csav3_2g008240, csav3_2g009160, csav3_2g009210, csav3_2g009250, csav3_2g012040, csav3_2g012120, csav3_2g014640, csav3_2g014680, csav3_2g016090, csav3_2g016960, csav3_2g019550, csav3_2g019780,
csav3_2g024780, csav3_2g024820, csav3_2g024830, csav3_2g026320, csav3_2g026330, csav3_2g026340, csav3_2g026350, csav3_2g026550, csav3_2g028320, csav3_2g028380, csav3_2g030560, csav3_2g030690, csav3_2g031260, csav3_2g031290, csav3_2g032100, csav3_2g032330, csav3_2g033790, csav3_2g033860, csav3_2g034210, csav3_2g034230, csav3_2g035480, csav3_2g035490, csav3_2g035560, csav3_2g036470, csav3_2g036490,
csav3_2g036530, csav3_2g036550, csav3_3g000250, csav3_3g000460, csav3_3g002160, csav3_3g003180, csav3_3g003360, csav3_3g004230, csav3_3g005260, csav3_3g005790, csav3_3g005830, csav3_3g005840, csav3_3g006380, csav3_3g006920, csav3_3g006980, csav3_3g007000, csav3_3g007020, csav3_3g008440, csav3_3g008720, csav3_3g008800, csav3_3g008870, csav3_3g009740, csav3_3g010190, csav3_3g010500, csav3_3g011250,
csav3_3g011300, csav3_3g011350, csav3_3g012700, csav3_3g013030, csav3_3g014260, csav3_3g016030, csav3_3g016040, csav3_3g016550, csav3_3g016940, csav3_3g017250, csav3_3g017400, csav3_3g018230, csav3_3g018490, csav3_3g019140, csav3_3g019520, csav3_3g021010, csav3_3g021760, csav3_3g021810, csav3_3g022760, csav3_3g023580, csav3_3g028400, csav3_3g028550, csav3_3g031130, csav3_3g031210, csav3_3g031530,
csav3_3g032700, csav3_3g032920, csav3_3g032930, csav3_3g033030, csav3_3g033120, csav3_3g033170, csav3_3g033420, csav3_3g033470, csav3_3g033480, csav3_3g033910, csav3_3g033920, csav3_3g033940, csav3_3g033960, csav3_3g033980, csav3_3g034520, csav3_3g034530, csav3_3g034540, csav3_3g034680, csav3_3g034690, csav3_3g034700, csav3_3g035410, csav3_3g035480, csav3_3g035680, csav3_3g036600, csav3_3g036700,
csav3_3g036810, csav3_3g037940, csav3_3g038640, csav3_3g038740, csav3_3g038760, csav3_3g038980, csav3_3g038990, csav3_3g040010, csav3_3g042380, csav3_3g042660, csav3_3g042870, csav3_3g043410, csav3_3g043420, csav3_3g043960, csav3_3g044200, csav3_3g044210, csav3_3g044450, csav3_3g044780, csav3_3g045140, csav3_3g045960, csav3_3g046160, csav3_3g046340, csav3_3g046410, csav3_3g047010, csav3_3g047020,
csav3_3g047030, csav3_3g047040, csav3_3g047230, csav3_3g047240, csav3_3g048040, csav3_3g048320, csav3_3g048330, csav3_3g048500, csav3_3g049710, csav3_4g001300, csav3_4g001580, csav3_4g001730, csav3_4g003440, csav3_4g003590, csav3_4g004030, csav3_4g004160, csav3_4g004550, csav3_4g004920, csav3_4g005110, csav3_4g005980, csav3_4g006010, csav3_4g006920, csav3_4g006980, csav3_4g008280, csav3_4g009130,
csav3_4g009310, csav3_4g009350, csav3_4g009530, csav3_4g009540, csav3_4g010200, csav3_4g010210, csav3_4g010220, csav3_4g010240, csav3_4g010500, csav3_4g011750, csav3_4g012040, csav3_4g017310, csav3_4g017650, csav3_4g025040, csav3_4g025190, csav3_4g025210, csav3_4g025270, csav3_4g025850, csav3_4g027180, csav3_4g027260, csav3_4g027300, csav3_4g027350, csav3_4g027530, csav3_4g028440, csav3_4g028770,
csav3_4g028840, csav3_4g031480, csav3_4g032720, csav3_4g032840, csav3_4g032880, csav3_4g032890, csav3_4g032900, csav3_4g035610, csav3_4g036080, csav3_4g036120, csav3_4g036810, csav3_4g037140, csav3_4g037300, csav3_4g037780, csav3_4g037950, csav3_5g000740, csav3_5g001310, csav3_5g002170, csav3_5g002230, csav3_5g002850, csav3_5g002960, csav3_5g004830, csav3_5g005220, csav3_5g005240, csav3_5g005430,
csav3_5g006410, csav3_5g006540, csav3_5g010140, csav3_5g010350, csav3_5g010600, csav3_5g010990, csav3_5g012830, csav3_5g014150, csav3_5g014240, csav3_5g015150, csav3_5g017160, csav3_5g018890, csav3_5g024060, csav3_5g024320, csav3_5g024380, csav3_5g024950, csav3_5g024980, csav3_5g026700, csav3_5g026710, csav3_5g027080, csav3_5g027860, csav3_5g028780, csav3_5g029710, csav3_5g030390, csav3_5g030630,
csav3_5g031370, csav3_5g031550, csav3_5g032140, csav3_5g032390, csav3_5g032460, csav3_5g033030, csav3_5g033700, csav3_5g033770, csav3_5g034530, csav3_5g034600, csav3_5g036150, csav3_5g037700, csav3_5g037900, csav3_5g038600, csav3_5g038610, csav3_5g038730, csav3_5g038840, csav3_5g039020, csav3_5g039750, csav3_6g000190, csav3_6g000580, csav3_6g001360, csav3_6g001780, csav3_6g001790, csav3_6g002340,
csav3_6g002710, csav3_6g002890, csav3_6g003240, csav3_6g003730, csav3_6g004480, csav3_6g004690, csav3_6g004740, csav3_6g004940, csav3_6g005060, csav3_6g005370, csav3_6g005570, csav3_6g006050, csav3_6g007530, csav3_6g007570, csav3_6g007940, csav3_6g008390, csav3_6g009320, csav3_6g012760, csav3_6g013190, csav3_6g013530, csav3_6g013810, csav3_6g014020, csav3_6g014110, csav3_6g015160, csav3_6g015740,
csav3_6g016000, csav3_6g016440, csav3_6g016540, csav3_6g016800, csav3_6g021900, csav3_6g022040, csav3_6g028600, csav3_6g029650, csav3_6g030850, csav3_6g030860, csav3_6g031230, csav3_6g031250, csav3_6g031270, csav3_6g031280, csav3_6g031300, csav3_6g031470, csav3_6g031480, csav3_6g031680, csav3_6g032140, csav3_6g034030, csav3_6g036600, csav3_6g037920, csav3_6g038620, csav3_6g039490, csav3_6g040420,
csav3_6g042190, csav3_6g042310, csav3_6g042540, csav3_6g042580, csav3_6g042730, csav3_6g043360, csav3_6g043430, csav3_6g043640, csav3_6g044530, csav3_6g044540, csav3_6g044950, csav3_6g045930, csav3_6g046060, csav3_6g046910, csav3_6g048590, csav3_6g049310, csav3_6g049320, csav3_6g049350, csav3_6g049360, csav3_6g049370, csav3_6g049380, csav3_6g049550, csav3_6g049870, csav3_6g050160, csav3_6g050430,
csav3_6g050440, csav3_6g050980, csav3_6g051210, csav3_6g051540, csav3_6g052410, csav3_7g000670, csav3_7g001310, csav3_7g001850, csav3_7g002230, csav3_7g003120, csav3_7g003380, csav3_7g003960, csav3_7g004020, csav3_7g004200, csav3_7g004490, csav3_7g006000, csav3_7g006290, csav3_7g006470, csav3_7g007170, csav3_7g007180, csav3_7g007210, csav3_7g007500, csav3_7g021540, csav3_7g022110, csav3_7g022660,
csav3_7g022790, csav3_7g023530, csav3_7g023630, csav3_7g024110, csav3_7g024830, csav3_7g025730, csav3_7g025880, csav3_7g025950, csav3_7g027070, csav3_7g027800, csav3_7g030510, csav3_7g031640, csav3_7g031870, csav3_7g031990, csav3_7g033020, csav3_7g033890, csav3_7g034400, csav3_7g034650, csav3_7g034790, csav3_ung066520, csav3_ung116960, csav3_ung118960, csav3_ung160210, csav3_ung160230, csav3_ung181390

Protein modification > phosphorylation > protein kinase (CDC7) (1):
- csav3_6g008680

Protein modification > phosphorylation > protein kinase (Haspin) (1):
csav3_1g038010

Protein modification > phosphorylation > bifunctional protein kinase and mRNA endoribonuclease (IRE) (2):
csav3_6g042090, csav3_6g047890

Protein modification > phosphorylation > protein kinase (NAK) (3):
- csav3_1g006350
- csav3_3g032420
- csav3_1g003180

Protein modification > phosphorylation > protein kinase (NEK) (4):
csav3_2g004270, csav3_4g031440, csav3_6g038550, csav3_7g027840

Protein modification > phosphorylation > protein kinase (SCY1) (1):
csav3_5g039850

Protein modification > phosphorylation > protein kinase (TTK) (1):
csav3_5g023250

Protein modification > phosphorylation > protein kinase (ULK) (4):
csav3_6g008380, csav3_3g014080, csav3_3g034550, csav3_5g005350

Protein modification > phosphorylation > protein kinase (VPS15) (1):
- csav3_1g039890

Protein modification > phosphorylation > protein kinase (WEE) (1):
- csav3_7g029010

Protein modification > phosphorylation > STE protein kinase superfamily (38):
csav3_6g009400, csav3_6g048850, csav3_4g027100, csav3_3g007860, csav3_6g038320, csav3_2g028200, csav3_6g041620, csav3_6g043080, csav3_5g015170, csav3_6g043320, csav3_1g036340, csav3_4g033530, csav3_3g042770, csav3_3g000900, csav3_7g022560, csav3_5g004750, csav3_3g017270, csav3_7g021970, csav3_3g032690, csav3_3g012420, csav3_5g023410, csav3_2g034810, csav3_5g027350, csav3_2g005240, csav3_2g016490,
csav3_2g001350, csav3_1g007340, csav3_1g008870, csav3_5g001760, csav3_2g004330, csav3_1g045670, csav3_3g004420, csav3_2g001810, csav3_7g003490, csav3_3g031180, csav3_1g040690, csav3_3g031470, csav3_6g019100

Protein modification > phosphorylation > protein kinase (TLK) (1):
csav3_1g004540

Protein modification > phosphorylation > atypical protein kinase (RIO) (2):
csav3_3g003300 csav3_1g007630

Protein modification > phosphorylation > atypical protein kinase (ABC1) (16):
csav3_1g009330 csav3_1g038130 csav3_2g011390 csav3_2g031460 csav3_2g032630 csav3_3g020320 csav3_3g047320 csav3_5g011120 csav3_5g036380 csav3_5g036980 csav3_6g001820 csav3_6g009700 csav3_6g043340 csav3_6g045940 csav3_6g049620 csav3_7g021770

Protein modification > phosphorylation > bifunctional cGMP-dependent protein kinase and phosphatase (PKG) (2):
csav3_1g019530, csav3_6g021270

Protein modification > phosphorylation > protein tyrosine phosphatase (PTP) superfamily (6):
csav3_1g004910, csav3_1g044550, csav3_6g014840, csav3_6g015410, csav3_6g037790, csav3_7g024250

Protein modification > phosphorylation > protein serine/threonine phosphatase superfamily (88):
- csav3_6g001220
- csav3_2g031630
- csav3_3g016530
- csav3_2g025230
- csav3_2g012690
- csav3_5g008430
- csav3_6g003780
- csav3_6g022710
- csav3_1g036330
- csav3_1g045580
- csav3_6g016880
- csav3_ung153160
- csav3_3g000110
- csav3_2g003570
- csav3_4g036470
- csav3_4g036320
- csav3_2g002500
- csav3_4g008720
- csav3_2g016210
- csav3_7g007970
- csav3_7g030300
- csav3_1g038430
- csav3_6g052400
- csav3_5g034510
- csav3_1g039750
- csav3_3g003600
- csav3_6g032130
- csav3_6g040010
- csav3_6g038590
- csav3_6g037020
- csav3_4g031180
- csav3_3g000550
- csav3_3g022030
- csav3_4g033570
- csav3_3g015100
- csav3_5g006460
- csav3_2g006810
- csav3_4g009460
- csav3_7g031840
- csav3_3g035300
- csav3_4g025000
- csav3_6g015680
- csav3_1g043930
- csav3_2g001990
- csav3_2g024970
- csav3_7g004290
- csav3_2g016260
- csav3_1g034580
- csav3_2g013890
- csav3_5g030180
- csav3_4g023390
- csav3_5g026460
- csav3_6g001340
- csav3_7g034890
- csav3_5g029130
- csav3_5g034150
- csav3_3g043720
- csav3_3g043980
- csav3_3g014600
- csav3_6g001450
- csav3_3g047510
- csav3_6g031110
- csav3_2g006670
- csav3_4g026720
- csav3_3g038810
- csav3_1g001420
- csav3_6g022390
- csav3_3g012160
- csav3_7g021010
- csav3_6g000080
- csav3_2g010540
- csav3_4g035500
- csav3_6g037960
- csav3_2g033210
- csav3_7g001180
- csav3_2g009800
- csav3_6g047490
- csav3_3g032960
- csav3_1g038460
- csav3_3g001890
- csav3_4g034220
- csav3_5g010270
- csav3_3g014300
- csav3_6g028560
- csav3_1g036530
- csav3_4g037450
- csav3_3g000120
- csav3_7g005840

Protein modification > phosphorylation > protein aspartate phosphatase superfamily (17):
- csav3_1g003030
- csav3_1g006090
- csav3_2g025450
- csav3_3g001860
- csav3_3g033770
- csav3_4g010290
- csav3_4g026160
- csav3_5g010150
- csav3_5g029930
- csav3_5g029940
- csav3_5g040120
- csav3_6g007820
- csav3_6g040360
- csav3_6g049980
- csav3_6g051130
- csav3_6g051420
- csav3_7g018300

Protein modification > phosphorylation > protein dual-specifity phosphatase families (6):
csav3_1g000110, csav3_3g043000, csav3_5g006730, csav3_5g030970, csav3_6g018610, csav3_6g037850

Protein modification > phosphorylation > CMGC protein kinase superfamily (63):
- csav3_1g004160
- csav3_1g004260
- csav3_1g004840
- csav3_1g005720
- csav3_1g007060
- csav3_1g007230
- csav3_1g009040
- csav3_1g009860
- csav3_1g012740
- csav3_1g033530
- csav3_1g037980
- csav3_1g039530
- csav3_2g002150
- csav3_2g004450
- csav3_2g011100
- csav3_2g025350
- csav3_2g026240
- csav3_2g029000
- csav3_2g031110
- csav3_3g001090
- csav3_3g014120
- csav3_3g019430
- csav3_3g031620
- csav3_3g035130
- csav3_3g042560
- csav3_3g042600
- csav3_3g049750
- csav3_4g005480
- csav3_4g007970
- csav3_4g013560
- csav3_4g017320
- csav3_4g026070
- csav3_4g027240
- csav3_4g031270
- csav3_4g037650
- csav3_5g002510
- csav3_5g005670
- csav3_5g011300
- csav3_5g025330
- csav3_5g030480
- csav3_5g034190
- csav3_5g035600
- csav3_5g038320
- csav3_5g040190
- csav3_6g000830
- csav3_6g001860
- csav3_6g002860
- csav3_6g005430
- csav3_6g005780
- csav3_6g012870
- csav3_6g012880
- csav3_6g014550
- csav3_6g015280
- csav3_6g015840
- csav3_6g032360
- csav3_6g038080
- csav3_6g040300
- csav3_6g042160
- csav3_6g043900
- csav3_6g044000
- csav3_6g047840
- csav3_6g050970
- csav3_7g016240

Protein modification > phosphorylation > CK protein kinase superfamily (10):
- csav3_2g001390
- csav3_2g002090
- csav3_2g012700
- csav3_2g030810
- csav3_3g012010
- csav3_3g022090
- csav3_3g043690
- csav3_4g013290
- csav3_4g023540
- csav3_7g035330

Protein modification > phosphorylation > CAMK protein kinase superfamily (70):
- csav3_4g030120
- csav3_6g051970
- csav3_2g003670
- csav3_1g008000
- csav3_4g030050
- csav3_4g011890
- csav3_3g005100
- csav3_1g033260
- csav3_1g015740
- csav3_6g039330
- csav3_4g030060
- csav3_4g030080
- csav3_3g002220
- csav3_2g030480
- csav3_5g035130
- csav3_1g000600
- csav3_3g012120
- csav3_3g038220
- csav3_6g004640
- csav3_6g019070
- csav3_3g046100
- csav3_6g049070
- csav3_6g014170
- csav3_3g007670
- csav3_6g048260
- csav3_3g033720
- csav3_1g030280
- csav3_6g043100
- csav3_3g042960
- csav3_4g036630
- csav3_3g012720
- csav3_6g045260
- csav3_6g017330
- csav3_1g045230
- csav3_4g002860
- csav3_1g028820
- csav3_5g032420
- csav3_2g014200
- csav3_1g036820
- csav3_ung100750
- csav3_3g015590
- csav3_6g000240
- csav3_6g047100
- csav3_4g030260
- csav3_4g006200
- csav3_6g009600
- csav3_7g001990
- csav3_6g019060
- csav3_3g047790
- csav3_6g013850
- csav3_6g000230
- csav3_6g038920
- csav3_7g023780
- csav3_2g013250
- csav3_4g030140
- csav3_6g006250
- csav3_1g042850
- csav3_6g050960
- csav3_2g014900
- csav3_1g041860
- csav3_7g008840
- csav3_7g002490
- csav3_5g014200
- csav3_6g008800
- csav3_2g017270
- csav3_2g019610
- csav3_5g003290
- csav3_4g017300
- csav3_7g008760
- csav3_2g016930

Protein modification > phosphorylation > AGC protein kinase superfamily (25):
- csav3_1g001920
- csav3_1g004940
- csav3_1g015600
- csav3_1g036980
- csav3_1g040670
- csav3_2g002730
- csav3_2g012710
- csav3_2g026680
- csav3_3g007200
- csav3_3g042830
- csav3_4g007680
- csav3_4g024110
- csav3_4g031260
- csav3_4g035850
- csav3_5g005470
- csav3_5g035750
- csav3_6g009940
- csav3_6g014850
- csav3_6g021920
- csav3_6g040500
- csav3_6g048190
- csav3_6g052620
- csav3_7g002270
- csav3_7g026460
- csav3_7g027050

Protein modification > phosphorylation > protein kinase (Aurora) (2):
csav3_3g009520 csav3_3g048430

Protein modification > phosphorylation > protein kinase (BUB) (1):
- csav3_7g005870

Protein modification > phosphorylation > protein kinase (BUD32) (1):
- csav3_1g039420

Identifier: 18.4
Parent bin: Protein modification
Child terms with annotated genes: Protein modification > phosphorylation > TKL protein kinase superfamily (475); Protein modification > phosphorylation > protein kinase (CDC7) (1); Protein modification > phosphorylation > protein kinase (Haspin) (1); Protein modification > phosphorylation > bifunctional protein kinase and mRNA endoribonuclease (IRE) (2); Protein modification > phosphorylation > protein kinase (NAK) (3); Protein modification > phosphorylation > protein kinase (NEK) (4); Protein modification > phosphorylation > protein kinase (SCY1) (1); Protein modification > phosphorylation > protein kinase (TTK) (1); Protein modification > phosphorylation > protein kinase (ULK) (4); Protein modification > phosphorylation > protein kinase (VPS15) (1); Protein modification > phosphorylation > protein kinase (WEE) (1); Protein modification > phosphorylation > STE protein kinase superfamily (38); Protein modification > phosphorylation > protein kinase (TLK) (1); Protein modification > phosphorylation > atypical protein kinase (RIO) (2); Protein modification > phosphorylation > atypical protein kinase (ABC1) (16); Protein modification > phosphorylation > bifunctional cGMP-dependent protein kinase and phosphatase (PKG) (2); Protein modification > phosphorylation > protein tyrosine phosphatase (PTP) superfamily (6); Protein modification > phosphorylation > protein serine/threonine phosphatase superfamily (88); Protein modification > phosphorylation > protein aspartate phosphatase superfamily (17); Protein modification > phosphorylation > protein dual-specifity phosphatase families (6); Protein modification > phosphorylation > CMGC protein kinase superfamily (63); Protein modification > phosphorylation > CK protein kinase superfamily (10); Protein modification > phosphorylation > CAMK protein kinase superfamily (70); Protein modification > phosphorylation > AGC protein kinase superfamily (25); Protein modification > phosphorylation > protein kinase (Aurora) (2); Protein modification > phosphorylation > protein kinase (BUB) (1); Protein modification > phosphorylation > protein kinase (BUD32) (1)
